Organism: Rattus norvegicus (translated from human by orthology)

Regulation collected from pathway and interaction resources:
[this gene product] activates [this gene product] [CancerCellMap, HINT, HPRD, Kinexus, NetPath, PhosphoSite, SIGNOR, SPIKE, dbPTM, iPTMnet, phosphoELM; PMID 10377264, 7509796, 12824176, 1379243, 17662946, 19164557, 25544564, 30204441, 32412754, 34236401, 36943885, 38167404, 9799234, 7539802, 10022833, 10358045, 10679268, 11018522, 11071635, 11809791, 11825908, 12444928, 12878163, 14707129, 15007095, 15308671, 15315962, 17038523, 17554063, 17904548, 19892014, 7520444, 7526158, 7545788, 8611693, 9038210, 9092574, 9341198, 9355737, 15654360, 16780420, 20147452, 21887372, 23803604, 24284075, 9528781, 16470226, 18083107, 19265199, 21030588]
Prkca inhibits [this gene product] [ACSN, CancerCellMap, HPRD, HPRD-phos, Kinexus, PhosphoNetworks, PhosphoPoint, PhosphoSite, Reactome, SIGNOR, SPIKE, iPTMnet, phosphoELM; PMID 11313945, 11447289, 11940581, 12040186, 12845332, 14585353, 15567848, 16488589, 17496910, 19568798, 19615955, 21386996, 6321473, 8321321, 7539802, 7693453]
Prkcb (Protein kinase C beta type) inhibits [this gene product] [ACSN, CancerCellMap, HPRD, NetworKIN, PhosphoPoint, SPIKE; PMID 11313945, 11447289, 11940581, 12040186, 12845332, 14585353, 15567848, 16488589, 17496910, 19568798, 19615955, 21386996, 6321473, 8321321, 7693453, 17570479]
Prkce inhibits [this gene product] [ACSN, Wang; PMID 11313945, 11447289, 11940581, 12040186, 12845332, 14585353, 15567848, 16488589, 17496910, 19568798, 19615955, 21386996, 6321473, 8321321]
Prkcz (Protein kinase C zeta type) inhibits [this gene product] [ACSN, Wang; PMID 11313945, 11447289, 11940581, 12040186, 12845332, 14585353, 15567848, 16488589, 17496910, 19568798, 19615955, 21386996, 6321473, 8321321]
Kitlg (Kit ligand) activates [this gene product] [BioGRID, CancerCellMap, CellCall, CellChatDB, CellPhoneDB, CellTalkDB, Cui2007, EMBRACE, Fantom5, Guide2Pharma, HINT, HPMR, HPRD, ICELLNET, KEGG, KEGG-MEDICUS, Kirouac2010, Lit-BM-17, NetPath, REACH, Ramilowski2015, SIGNOR, SPIKE, STRING, Sparser, Wang, connectomeDB2020, iTALK, scConnect; PMID 1375232, 1698556, 7680037, 12036870, 7536489, 1379243, 17662946, 36943885, 25717186, 26358753, 17259966]
Cbl inhibits [this gene product] [ACSN, BioGRID, CancerCellMap, HPRD, NetPath, SIGNOR, SPIKE, Wang; PMID 10514377, 17635922, 15315962, 25737303, 8950973, 17904548, 9092574]
Ptpn6 inhibits (majority of sources) or activates [this gene product] [BEL-Large-Corpus, Cui2007, DEPOD, HINT, HPRD, LMPID, NCI-PID, NetPath, SIGNOR, SPIKE, Wang; PMID 7684496, 12614164, 9528781, 23416972, 15526160]
A0A8I6GI01 inhibits [this gene product] [BioGRID, Cui2007, HINT, HPRD, LMPID, Lit-BM-17, NCI-PID, NetPath, SPIKE, Wang; PMID 7523381, 9528781, 23416972, 24728074]
Cblb inhibits [this gene product] [ACSN, Cui2007, HPRD, NetPath, SIGNOR, SPIKE, Wang; PMID 10514377, 17635922, 15315962, 12177062]
Lyn (Tyrosine-protein kinase Lyn) activates [this gene product] [CancerCellMap, HINT, HPRD, InnateDB, Lit-BM-17, NetPath, NetworKIN, SPIKE, Wang; PMID 11825908, 9341198, 17570479, 24728074]
Matk activates [this gene product] [BioGRID, CancerCellMap, Cui2007, HINT, HPRD, NetPath, SPIKE, SignaLink3, Wang; PMID 9038210, 7536744, 10022833, 23331499]
Fyn activates [this gene product] [CancerCellMap, HPRD, NetPath, PhosphoPoint, SPIKE, Wang, phosphoELM; PMID 9799234, 12374739, 9038210]
Jak2 (Tyrosine-protein kinase JAK2) acts on [this gene product] [CancerCellMap, HPRD, NetPath, PhosphoPoint, SPIKE, Wang; PMID 7527392, 8611693, 9355737]
Lck activates [this gene product] [BioGRID, HPRD, Lit-BM-17, NetworKIN, SPIKE, Wang; PMID 9788619, 17570479, 24728074]
Socs6 inhibits [this gene product] [Cui2007, HINT, HPRD, Lit-BM-17, NetPath, SIGNOR, SPIKE, Wang; PMID 21030588, 14707129, 24728074]
Src (Proto-oncogene tyrosine-protein kinase Src) activates [this gene product] [CancerCellMap, Cui2007, HINT, HPRD, Kinexus, Li2012, NetPath, PhosphoPoint, PhosphoSite, SIGNOR, SPIKE, Wang, iPTMnet, phosphoELM; PMID 10523831, 12878163, 7520444]
Cblc (E3 ubiquitin-protein ligase CBL-C) inhibits [this gene product] [ACSN, Wang; PMID 10514377, 17635922]
A0A0G2K8L3 activates [this gene product] [SIGNOR; PMID 22558186]
A0A8I5ZY95 activates [this gene product] [SPIKE, Wang; PMID 11259163]
A0A8I5ZZU3 acts on [this gene product] [Cellinker, HPRD; PMID 12036870]
A0A8I6GFY5 acts on [this gene product] [Cellinker; PMID 12036870]
A0A8J8XNH3 activates [this gene product] [CancerCellMap, Cui2007, HINT, HPRD, NetPath, SPIKE, Wang; PMID 11071635]
A6JHH9 acts on [this gene product] [SPIKE; PMID 15944191]
Abl1 acts on [this gene product] [HPRD, PhosphoPoint; PMID 12374739]
Btk acts on [this gene product] [HPRD, NetPath, PhosphoPoint, SPIKE, Wang; PMID 15007095]
Cd81 acts on [this gene product] [Cellinker, HPRD; PMID 12036870]
Csk (Tyrosine-protein kinase CSK) activates [this gene product] [SignaLink3; PMID 23707526]
Hck (Tyrosine-protein kinase HCK) activates [this gene product] [CancerCellMap, Cui2007, HPRD, NetPath, PhosphoPoint, SPIKE, Wang; PMID 11071635]
Ptprg inhibits [this gene product] [SIGNOR; PMID 25624455]
Sla inhibits [this gene product] [SIGNOR; PMID 24284075]
Stap1 activates [this gene product] [Cui2007, HPRD, NetPath, SIGNOR, SPIKE, Wang; PMID 10679268]
Zbtb16 acts on [this gene product] [SPIKE; PMID 17664282]
Signalling regulators without a cited paper, each inhibits [this gene product]: A0A8I5Y0P5, A0A8I6G5V3, A6KSD2, Nedd4, Nedd4l, Smurf1, Traf6, Wwp1 [Wang]
Signalling regulators without a cited paper, each activates [this gene product]: A0A8I6AP78, Ptch2, Sh3gl2, Sufu [Cui2007, Wang]; Blk, Crebbp, Ets2, Fgr, Frk, Srms [Wang]; Itch [Cui2007]
Signalling regulators without a cited paper, each acts on [this gene product]: Clec11a [DLRP, EMBRACE, iTALK]
Mitf induces transcription of [this gene product] [ExTRI, GEREDB, PAZAR, ReMap, TFactS, TRRUST, DoRothEA confidence A; PMID 11076759, 11174389, 19067971, 19937254, 1999537]
Gata1 (Erythroid transcription factor) represses transcription of [this gene product] [ExTRI, GEREDB, NTNU.Curated, SIGNOR; PMID 16024808, 20405120, 27858941, 9345037]
Gata2 (Endothelial transcription factor GATA-2) induces transcription of [this gene product] [ExTRI, NTNU.Curated, Pavlidis2021; PMID 18243117, 20833840, 26660446]
Sp1 (Transcription factor Sp1) induces transcription of [this gene product] [DoRothEA-A, ExTRI, HTRI, HTRIdb, Pavlidis2021, RegNetwork, TRED, TRRUST, DoRothEA confidence A; PMID 20833840, 24008320, 9834219]
Tfap2a induces transcription of [this gene product] [ExTRI, RegNetwork, TRED, TRRUST, DoRothEA confidence A; PMID 11310795, 20805990, 9687504]
Runx1 induces transcription of [this gene product] [ExTRI, PAZAR, SIGNOR, DoRothEA confidence D; PMID 21076613, 30500954]
A6IHU9 induces transcription of [this gene product] [ExTRI, HOCOMOCO, NTNU.Curated, PAZAR, DoRothEA confidence C; PMID 23553930]
A6JXQ3 induces transcription of [this gene product] [ExTRI, NTNU.Curated; PMID 22385656]
Rbmx (RNA-binding motif protein, X chromosome) represses transcription of [this gene product] [TRRUST; PMID 16707624]
Sohlh1 induces transcription of [this gene product] [ExTRI, SIGNOR; PMID 22328502]
Sohlh2 induces transcription of [this gene product] [ExTRI, GOA, SIGNOR; PMID 22328502]
Binding partners, no direction known: A0A0G2K0E4 [Cui2007, Wang]; A0A8I6GGY6 [Cui2007, Wang]; A6I681 [SPIKE, Wang; PMID 16873377]; A6IFX9 [Cui2007, Wang]; A6J6G1 [NetPath, Wang; PMID 11825908]; Bcr [BioGRID, Lit-BM-17; PMID 8757502, 25241761]; Cd151 [Cui2007, Wang]; Cited1 [Cui2007, Wang]; Pias2 [Cui2007, Wang]; Ptpn5 [Cui2007, Wang]; Sh3kbp1 [CancerCellMap, Cui2007, NetPath, Wang; PMID 12177062]; Tcf7l2 [Cui2007, Wang]

Target: B7SCI8
Identifier: B7SCI8